Organism: Rattus norvegicus (translated from human by orthology)
Modification: phosphorylation

Substrates and sites (the sources may list a subunit or partner of the modifying enzyme):
Camk2a: Thr286 [Reactome, SIGNOR; PMID 15140879]
Pak1: Thr422 [SIGNOR; PMID 11864573]

Enzyme: Ppm1f
Protein name: Protein phosphatase 1F